A KEGG organism pathway
Organism: Paraburkholderia phymatum (Prokaryotes > Bacteria > Betaproteobacteria > Paraburkholderia)
Projected from a reference pathway through KEGG orthologs, so not all of it need apply to this organism.

## Reactions
- Furfural => 2-Furoate. Furfural + H2O + Oxygen <=> 2-Furoate + Hydrogen peroxide (R10212). Catalysed by 5-(hydroxymethyl)furfural/furfural oxidase: Bphy_6668, Bphy_6576.
- 2-Furoate => 2-Furoyl-CoA. ATP + 2-Furoate + CoA <=> AMP + Diphosphate + 2-Furoyl-CoA (R02986, EC 6.2.1.31). Catalysed by 2-furoate---CoA ligase: Bphy_6670.
- 2-Furoyl-CoA => S-(5-Hydroxy-2-furoyl)-CoA. 2-Furoyl-CoA + Acceptor + H2O <=> S-(5-Hydroxy-2-furoyl)-CoA + Reduced acceptor (R02987, EC 1.3.99.8). Catalysed by 2-furoyl-CoA dehydrogenase large subunit: Bphy_6673; 2-furoyl-CoA dehydrogenase FAD binding subunit: Bphy_6672; 2-furoyl-CoA dehydrogenase 2Fe-2S iron sulfur subunit: Bphy_6671.
- 2-Oxoglutaryl-CoA => 2-Oxoglutarate. 2-Oxoglutaryl-CoA + H2O <=> 2-Oxoglutarate + CoA (R10210). Catalysed by 2-oxoglutaroyl-CoA hydrolase: Bphy_6669.
- 5-Hydroxymethyl-2-furaldehyde => 2,5-Furandicarboxylate. 5-Hydroxymethyl-2-furaldehyde + 3 Oxygen + 2 H2O <=> 2,5-Furandicarboxylate + 3 Hydrogen peroxide (R10858, EC 1.1.3.47). Catalysed by 5-(hydroxymethyl)furfural/furfural oxidase: Bphy_6668, Bphy_6576.
- 2,5-Furandicarboxylate => 2-Furoate. 2,5-Furandicarboxylate <=> 2-Furoate + CO2 (R10213). Catalysed by 2,5-furandicarboxylate decarboxylase 1: Bphy_6675; 2,5-furandicarboxylate decarboxylase 2: Bphy_6674.

This pathway is Furfural degradation - Paraburkholderia phymatum.
KEGG pathway bph00365
Class: Metabolism > Xenobiotics biodegradation and metabolism
